Organism: Noviherbaspirillum humi. Proteins placed by automatic annotation (unreviewed entries).

Sub-pathway: protein N(6)-(lipoyl)lysine from octanoyl-[acyl-carrier-protein]
Step 1 of 2: lipoyl(octanoyl) transferase (EC 2.3.1.181). Genes: lipB (SAMN06265795_101370, A0A239CCC1)
  octanoyl-[ACP] + L-lysyl-[protein] = N(6)-octanoyl-L-lysyl-[protein] + holo-[ACP] + H(+) [RHEA:17665]
Step 2 of 2: lipoyl synthase (EC 2.8.1.8). Genes: lipA (SAMN06265795_101369, A0A239CCI2)
  [[Fe-S] cluster scaffold protein carrying a second [4Fe-4S](2+) cluster] + N(6)-octanoyl-L-lysyl-[protein] + 2 oxidized [2Fe-2S]-[ferredoxin] + 2 S-adenosyl-L-methionine + 4 H(+) = [[Fe-S] cluster scaffold protein] + N(6)-[(R)-dihydrolipoyl]-L-lysyl-[protein] + 4 Fe(3+) + 2 hydrogen sulfide + 2 5'-deoxyadenosine + 2 L-methionine + 2 reduced [2Fe-2S]-[ferredoxin] [RHEA:16585]

Pathway: protein lipoylation via endogenous pathway (protein modification) in Noviherbaspirillum humi.
